# D-Amino acid metabolism - Azospira oryzae
KEGG pathway dsu00470
Organism: Azospira oryzae (Prokaryotes > Bacteria > Betaproteobacteria > Azospira)
Projected from a reference pathway through KEGG orthologs, so not all of it need apply to this organism.
Class: Metabolism > Metabolism of other amino acids

## Reactions
- D-Ornithine <=> 5-Amino-2-oxopentanoic acid. D-Ornithine + 2-Oxo acid <=> 5-Amino-2-oxopentanoic acid + D-Amino acid (R02459, EC 2.6.1.21). Catalysed by D-alanine transaminase: Dsui_0900.
- D-Arginine <=> 5-Guanidino-2-oxopentanoate. D-Arginine + 2-Oxo acid <=> 5-Guanidino-2-oxopentanoate + D-Amino acid (R02924, EC 2.6.1.21). Catalysed by D-alanine transaminase: Dsui_0900.
- L-Alanine <=> D-Alanine (R00401, EC 5.1.1.1). Catalysed by alanine racemase: Dsui_2411.
- D-Alanine <=> Pyruvate. D-Alanine + 2-Oxoglutarate <=> Pyruvate + D-Glutamate (R01148, EC 2.6.1.21). Catalysed by D-alanine transaminase: Dsui_0900.
- D-Alanine => D-Alanyl-D-alanine. ATP + 2 D-Alanine <=> ADP + Orthophosphate + D-Alanyl-D-alanine (R01150, EC 6.3.2.4). Catalysed by D-alanine-D-alanine ligase: Dsui_0235.
- D-Alanine <=> Pyruvate. D-Amino acid + Pyruvate <=> 2-Oxo acid + D-Alanine (R01344, EC 2.6.1.21). Catalysed by D-alanine transaminase: Dsui_0900.
- D-Glutamate => UDP-N-acetylmuramoyl-L-alanyl-D-glutamate. ATP + UDP-N-acetylmuramoyl-L-alanine + D-Glutamate <=> ADP + Orthophosphate + UDP-N-acetylmuramoyl-L-alanyl-D-glutamate (R02783, EC 6.3.2.9). Catalysed by UDP-N-acetylmuramoylalanine--D-glutamate ligase: Dsui_0239.
- L-Glutamate <=> D-Glutamate (R00260, EC 5.1.1.3). Catalysed by glutamate racemase: Dsui_1998.
- D-Phenylalanine => Phenylpyruvate. D-Phenylalanine + H2O + Quinone <=> Phenylpyruvate + Ammonia + Hydroquinone (R01374, EC 1.4.5.1). Catalysed by D-amino-acid dehydrogenase: Dsui_0501.
- D-Phenylalanine <=> Phenylpyruvate. D-Phenylalanine + 2-Oxoglutarate <=> Phenylpyruvate + D-Glutamate (R01582, EC 2.6.1.21). Catalysed by D-alanine transaminase: Dsui_0900.
- LL-2,6-Diaminoheptanedioate <=> meso-2,6-Diaminoheptanedioate (R02735, EC 5.1.1.7). Catalysed by diaminopimelate epimerase: Dsui_0649.
- meso-2,6-Diaminoheptanedioate => L-Lysine. meso-2,6-Diaminoheptanedioate <=> L-Lysine + CO2 (R00451, EC 4.1.1.20). Catalysed by diaminopimelate decarboxylase: Dsui_1182.
- D-Lysine => 6-Amino-2-oxohexanoate. D-Lysine + 2-Oxo acid <=> 6-Amino-2-oxohexanoate + D-Amino acid (R02851, EC 2.6.1.21). Catalysed by D-alanine transaminase: Dsui_0900.
